A KEGG organism pathway
Organism: Helcococcus kunzii (Prokaryotes > Bacteria > other Bacillota > Helcococcus)
Projected from a reference pathway through KEGG orthologs, so not all of it need apply to this organism.
Only part of this genome's gene assignments is listed here.

Reactions
  N-Acetyl-alpha-D-glucosamine 1-phosphate => UDP-N-acetyl-alpha-D-glucosamine. UTP + N-Acetyl-alpha-D-glucosamine 1-phosphate <=> Diphosphate + UDP-N-acetyl-alpha-D-glucosamine (R00416, EC 2.7.7.23). Catalysed by bifunctional UDP-N-acetylglucosamine pyrophosphorylase / glucosamine-1-phosphate N-acetyltransferase: glmU (HIF96_02610).

The pathway described above: O-Antigen nucleotide sugar biosynthesis - Helcococcus kunzii
KEGG pathway hku00541
Class: Metabolism > Glycan biosynthesis and metabolism
